Target: Lpin2
Organism: Mus musculus (translated from human by orthology)
Identifier: Q99PI5
Protein name: Phosphatidate phosphatase LPIN2

Regulation collected from pathway and interaction resources:
1. Ar (Androgen receptor) regulates transcription of Lpin2 [HTRIdb; PMID 20610535]
2. Foxo1 (Forkhead box protein O1) induces transcription of Lpin2 [TFactS; PMID 16492665]
3. Foxp3 (Forkhead box protein P3) regulates transcription of Lpin2 [HTRIdb; PMID 20554955]
4. Ppard (Peroxisome proliferator-activated receptor delta) induces transcription of Lpin2 [ExTRI, NTNU.Curated; PMID 19805517]